Glycerophospholipid metabolism - Kingella potus
KEGG pathway kpot00564
Organism: Kingella potus (Prokaryotes > Bacteria > Betaproteobacteria > Kingella)
Projected from a reference pathway through KEGG orthologs, so not all of it need apply to this organism.
Class: Metabolism > Lipid metabolism

Phosphatidylethanolamine (PE) biosynthesis, PA => PS => PE (module M00093, partly present):
(1) Phosphatidate => CDP-diacylglycerol. CTP + Phosphatidate <=> Diphosphate + CDP-diacylglycerol (R01799, EC 2.7.7.41). Catalysed by phosphatidate cytidylyltransferase: LVJ84_03705.
(2) CDP-diacylglycerol => Phosphatidylserine. Reaction R01800. No gene is listed for this step.
(3) Phosphatidylserine => Phosphatidylethanolamine. Phosphatidylserine <=> Phosphatidylethanolamine + CO2 (R02055, EC 4.1.1.65). Catalysed by phosphatidylserine decarboxylase: asd (LVJ84_00080).

Further reactions:
- 1,2-Diacyl-sn-glycerol => Phosphatidate. ATP + 1,2-Diacyl-sn-glycerol <=> ADP + Phosphatidate (R02240, EC 2.7.1.107). Catalysed by diacylglycerol kinase (ATP): LVJ84_02605.
- sn-Glycerol 3-phosphate <=> Glycerone phosphate. sn-Glycerol 3-phosphate + NAD+ <=> Glycerone phosphate + NADH + H+ (R00842, EC 1.1.1.94). Catalysed by glycerol-3-phosphate dehydrogenase (NAD(P)+): LVJ84_01885.
- 1-Acyl-sn-glycerol 3-phosphate => Phosphatidate. Phosphatidate + CoA <=> 1-Acyl-sn-glycerol 3-phosphate + Acyl-CoA (R02241, EC 2.3.1.51). Catalysed by 1-acyl-sn-glycerol-3-phosphate acyltransferase: LVJ84_02810, LVJ84_12180.
- sn-Glycerol 3-phosphate <=> Glycerone phosphate. sn-Glycerol 3-phosphate + NADP+ <=> Glycerone phosphate + NADPH + H+ (R00844, EC 1.1.1.94). Catalysed by glycerol-3-phosphate dehydrogenase (NAD(P)+): LVJ84_01885.
- CDP-diacylglycerol => Phosphatidylglycerophosphate. CDP-diacylglycerol + sn-Glycerol 3-phosphate <=> CMP + Phosphatidylglycerophosphate (R01801, EC 2.7.8.5). Catalysed by CDP-diacylglycerol---glycerol-3-phosphate 3-phosphatidyltransferase: LVJ84_05710, pgsA (LVJ84_11625).
- Phosphatidylglycerophosphate => Phosphatidylglycerol. Phosphatidylglycerophosphate + H2O <=> Phosphatidylglycerol + Orthophosphate (R02029, EC 3.1.3.27). Catalysed by phosphatidylglycerophosphatase A: LVJ84_14005.
- CDP-diacylglycerol + Phosphatidylglycerol => Cardiolipin. Phosphatidylglycerol + CDP-diacylglycerol <=> Cardiolipin + CMP (R02030, EC 2.7.8.41). Catalysed by cardiolipin synthase (CMP-forming): pgsA.
